UDP-N-acetyl-alpha-D-glucosamine biosynthesis in Fusarium heterosporum

Class: Nucleotide-sugar biosynthesis. Proteins placed by automatic annotation (unreviewed entries).

Sub-pathway: N-acetyl-alpha-D-glucosamine 1-phosphate from alpha-D-glucosamine 6-phosphate (route I)
Step 1 of 2: glucosamine-phosphate N-acetyltransferase (EC 2.3.1.4). Genes: FHETE_10389 (A0A8H5WGS0)
  D-glucosamine 6-phosphate + acetyl-CoA = N-acetyl-D-glucosamine 6-phosphate + CoA + H(+) [RHEA:10292]
Step 2 of 2: phosphoacetylglucosamine mutase (EC 5.4.2.3). Genes: FHETE_3090 (A0A8H5WWY2)
  N-acetyl-alpha-D-glucosamine 1-phosphate = N-acetyl-D-glucosamine 6-phosphate [RHEA:23804]

Not placed at a step:
Other members. Genes: FHETE_9663 (A0A8H5SWE5)
